Pathway: Lipopolysaccharide biosynthesis - Halomonas kashgarensis
KEGG pathway hka00540
Organism: Halomonas kashgarensis (Prokaryotes > Bacteria > other Gammaproteobacteria > Halomonas)
The steps and any description are KEGG's general ones. This genome's genes are matched to them by orthology.
Only part of this genome's gene assignments is listed here.
Class: Metabolism > Glycan biosynthesis and metabolism

Lipopolysaccharide (LPS) is the major component of the outer membrane of Gram-negative bacteria consisting of three domains: a hydrophobic anchor called lipid A, a non-repeating core oligosaccharide (OS) and a repetitive glycan polymer called O-antigen or O-polysaccharide (O-PS). The enzymes for the biosynthesis of lipid A are well conserved among Gram-negative bacterial species. The core OS connecting lipid A with O-antigen is divided into inner and outer parts. Five core types, K-12 and R1-R4, are identified in Escherichia coli, with the common inner part composed of Kdo (ketodeoxyoctulosonic acid) and Hep (heptose) residues and the outer part made of various sugar residues. O-antigen is the most variable part used for serotyping of pathogenic Escherichia coli, where about 170 types are known. All three domains are involved in toxicity, pathogenicity, antimicrobial resistance and other activities.

## Reactions
  UDP-N-acetyl-alpha-D-glucosamine => UDP-3-O-(3-hydroxytetradecanoyl)-N-acetylglucosamine. (3R)-3-Hydroxytetradecanoyl-[acyl-carrier protein] + UDP-N-acetyl-alpha-D-glucosamine <=> Acyl-carrier protein + UDP-3-O-(3-hydroxytetradecanoyl)-N-acetylglucosamine (R04567, EC 2.3.1.129). Catalysed by UDP-N-acetylglucosamine acyltransferase: lpxA (R5M92_09970).
  UDP-3-O-(3-hydroxytetradecanoyl)-N-acetylglucosamine => UDP-3-O-(3-hydroxytetradecanoyl)-D-glucosamine. UDP-3-O-(3-hydroxytetradecanoyl)-N-acetylglucosamine + H2O <=> UDP-3-O-(3-hydroxytetradecanoyl)-D-glucosamine + Acetate (R04587, EC 3.5.1.108). Catalysed by UDP-3-O-[3-hydroxymyristoyl] N-acetylglucosamine deacetylase: lpxC (R5M92_06745).
  UDP-3-O-(3-hydroxytetradecanoyl)-D-glucosamine => UDP-2,3-bis(3-hydroxytetradecanoyl)glucosamine. UDP-3-O-(3-hydroxytetradecanoyl)-D-glucosamine + (3R)-3-Hydroxytetradecanoyl-[acyl-carrier protein] <=> UDP-2,3-bis(3-hydroxytetradecanoyl)glucosamine + Acyl-carrier protein (R04550, EC 2.3.1.191). Catalysed by UDP-3-O-[3-hydroxymyristoyl] glucosamine N-acyltransferase: lpxD (R5M92_09980).
  UDP-2,3-bis(3-hydroxytetradecanoyl)glucosamine + Lipid X => Lipid A disaccharide. UDP-2,3-bis(3-hydroxytetradecanoyl)glucosamine + Lipid X <=> UDP + Lipid A disaccharide (R04606, EC 2.4.1.182). Catalysed by lipid-A-disaccharide synthase: lpxB (R5M92_09965).
